Pyridoxal 5'-phosphate salvage in Brevundimonas basaltis

Class: Cofactor metabolism. Proteins placed by automatic annotation (unreviewed entries).

Sub-pathway: pyridoxal 5'-phosphate from pyridoxine 5'-phosphate
Step 1 of 1: pyridoxal 5'-phosphate synthase (EC 1.4.3.5). Genes: pdxH (HNQ67_000163, A0A7W8MG11)
  pyridoxine 5'-phosphate + O2 = pyridoxal 5'-phosphate + H2O2 [RHEA:15149]
  pyridoxamine 5'-phosphate + O2 + H2O = pyridoxal 5'-phosphate + H2O2 + NH4(+) [RHEA:15817]
